RNA biosynthesis > transcriptional activation > DBP transcription factor
Arabidopsis thaliana, MapMan bin assignment (Mercator4 X4, Ensembl Plants 39)

Identifier: 15.7.40
Parent bin: RNA biosynthesis > transcriptional activation

Genes assigned to this bin (6):
AT3G62260, AT3G17250, AT1G48040, DBP1, PP2CG1, AT3G51470
